DTMP biosynthesis via salvage pathway in Phreatobacter aquaticus

Class: Pyrimidine metabolism. Proteins placed by automatic annotation (unreviewed entries).

Sub-pathway: dTMP from thymine
Step 1 of 2: thymidine phosphorylase (EC 2.4.2.4); pyrimidine-nucleoside phosphorylase (EC 2.4.2.2). Genes: deoA (E8L99_04830, A0A4D7QAP5)
  thymidine + phosphate = 2-deoxy-alpha-D-ribose 1-phosphate + thymine [RHEA:16037]
